Mycobactin biosynthesis in Saccharopolyspora hirsuta

Class: Siderophore biosynthesis. Proteins placed by automatic annotation (unreviewed entries).

Other members. Genes: F1721_27740 (A0A5M7BNW2)
